Prephenate biosynthesis in Simonsiella muelleri ATCC 29453

Class: Metabolic intermediate biosynthesis. Proteins placed by automatic annotation (unreviewed entries).

Sub-pathway: prephenate from chorismate
Step 1 of 1: chorismate mutase (EC 5.4.99.5); prephenate dehydratase (EC 4.2.1.51). Genes: HMPREF9021_00528 (V9HMI8)
  chorismate = prephenate [RHEA:13897]
  prephenate + H(+) = 3-phenylpyruvate + CO2 + H2O [RHEA:21648]
